FAD biosynthesis in Sulfitobacter guttiformis

Class: Cofactor biosynthesis. Proteins placed by automatic annotation (unreviewed entries).

Sub-pathway: FAD from FMN
Step 1 of 1: FAD synthase (EC 2.7.7.2); riboflavin kinase (EC 2.7.1.26). Genes: C8N30_0905 (A0A420DQE3)
  FMN + ATP + H(+) = FAD + diphosphate [RHEA:17237]
  riboflavin + ATP = FMN + ADP + H(+) [RHEA:14357]
